Solute transport > carrier-mediated transport > MOP superfamily
Phyllostachys edulis, MapMan bin assignment (PLAZA 5.0)

Identifier: 24.2.4
Parent bin: Solute transport > carrier-mediated transport
Child terms with annotated genes: Solute transport > carrier-mediated transport > MOP superfamily > MATE family (82); Solute transport > carrier-mediated transport > MOP superfamily > lipid-linked oligosaccharide transporter (RFT) (2)

Solute transport > carrier-mediated transport > MOP superfamily > MATE family (82):
PH02Gene01421, PH02Gene01494, PH02Gene01912, PH02Gene02812, PH02Gene03334, PH02Gene05459, PH02Gene07213, PH02Gene08335, PH02Gene08408, PH02Gene08409, PH02Gene08839, PH02Gene10115, PH02Gene10350, PH02Gene10918, PH02Gene11734, PH02Gene11787, PH02Gene15282, PH02Gene15954, PH02Gene16278, PH02Gene16568, PH02Gene16569, PH02Gene16570, PH02Gene16571, PH02Gene17205, PH02Gene18128,
PH02Gene18414, PH02Gene18415, PH02Gene18870, PH02Gene18915, PH02Gene19031, PH02Gene20037, PH02Gene20638, PH02Gene21300, PH02Gene21895, PH02Gene22815, PH02Gene22956, PH02Gene24385, PH02Gene24396, PH02Gene24630, PH02Gene26267, PH02Gene27455, PH02Gene27904, PH02Gene29165, PH02Gene29683, PH02Gene29684, PH02Gene29685, PH02Gene29815, PH02Gene29816, PH02Gene31390, PH02Gene32418,
PH02Gene32890, PH02Gene32941, PH02Gene33599, PH02Gene35121, PH02Gene36330, PH02Gene36799, PH02Gene37255, PH02Gene38978, PH02Gene38979, PH02Gene40179, PH02Gene40180, PH02Gene40918, PH02Gene41378, PH02Gene41711, PH02Gene43029, PH02Gene43125, PH02Gene43504, PH02Gene43505, PH02Gene44857, PH02Gene45920, PH02Gene46270, PH02Gene46819, PH02Gene47691, PH02Gene47945, PH02Gene48388,
PH02Gene48461, PH02Gene49456, PH02Gene49515, PH02Gene49531, PH02Gene49680, PH02Gene51096, PH02Gene51310

Solute transport > carrier-mediated transport > MOP superfamily > lipid-linked oligosaccharide transporter (RFT) (2):
- PH02Gene13091
- PH02Gene13090
